7,8-dihydroneopterin triphosphate biosynthesis in Pantoea alhagi

Class: Cofactor biosynthesis. Proteins placed by automatic annotation (unreviewed entries).

Sub-pathway: 7,8-dihydroneopterin triphosphate from GTP
Step 1 of 1: GTP cyclohydrolase I (EC 3.5.4.16). Genes: folE (B1H58_14175, A0A1W6BB56)
  GTP + H2O = 7,8-dihydroneopterin 3'-triphosphate + formate + H(+) [RHEA:17473]
